Vitamin B6 metabolism in unclassified Clostridiales 5 (metagenomic species pangenome msp_0311)
Subsystem of Gut microbiome atlas model msp_0311, a genome-scale metabolic model of unclassified Clostridiales 5 (metagenomic species pangenome msp_0311). It holds 5 reactions.
The model file names no subsystems; reactions are grouped by the subsystem or pathway that their identifiers have in BiGG, VMH, KEGG or MetaCyc, so a group may be only a fragment of its pathway.

reaction | equation | compartment | EC | gene rule | PMID
ATP:pyridoxal 5'-phosphotransferase | ATP + Pyridoxal → ADP + Pyridoxal phosphate | cytosol | 2.7.1.35 | - | -
ATP:pyridoxal 5'-phosphotransferase | ATP + Pyridoxol → ADP + Pyridoxine phosphate | cytosol | 2.7.1.35 | - | -
ATP:pyridoxal 5'-phosphotransferase | ATP + PM → ADP + Pyridoxamine phosphate | cytosol | 2.7.1.35 | - | -
O-Phospho-4-hydroxy-L-threonine:2-oxoglutarate aminotransferase | 2-Oxoglutarate + 4-(Phosphonooxy)-threonine ⇌ L-Glutamate + 2-Oxo-3-hydroxy-4-phosphobutanoate | cytosol | 2.6.1.52 | - | -
O-Phospho-4-hydroxy-L-threonine phospho-lyase (adding water) | H2O + 4-(Phosphonooxy)-threonine → Phosphate + H+ + 4-Hydroxy-L-threonine | cytosol | 4.2.3.1 | - | -